Protein homeostasis > ubiquitin-proteasome system > 26S proteasome > regulation > regulatory protein (PTRE1)
Medicago truncatula, MapMan bin assignment (PLAZA 5.0)

Identifier: 19.2.5.3.1
Parent bin: Protein homeostasis > ubiquitin-proteasome system > 26S proteasome > regulation

Genes assigned to this bin (1):
- Medtr7g065120
